Aminobenzoate degradation in Pseudomonas asiatica
Subsystem of 2219225.11 (emmamglass/ProbioticsAndWomensHealth), a genome-scale metabolic model of Pseudomonas asiatica. It holds 9 reactions and 14 genes.
The model file names no subsystems; reactions are grouped by the subsystem or pathway that their identifiers have in BiGG, VMH, KEGG or MetaCyc, so a group may be only a fragment of its pathway.
Identifiers like ppuh:B479_14830 are KEGG genes, often of other species, which seem to stand in for this genome's matching genes.

- Benzamide + H2O -> Benzoate + NH3 in the cytosol. Acylamide aminohydrolase (EC 3.5.1.4), encoded by ppuh:B479_14830 or ppuh:B479_14005 or lagg:B0E33_10030 or mvq:MYVA_1393 or vei:Veis_0353.
- Cyanobenzene + 2 H2O <-> NH3 + Benzoate in the cytosol. Nitrile aminohydrolase (EC 3.5.5.1), encoded by pse:NH8B_1273 or ppuh:B479_13035 or ppse:BN5_4427.
- Anthranilyl-CoA + 2 NADPH + O2 + 2 H+ -> 2-Amino-5-oxo-cyclohex-1-enecarboxy-CoA + H2O + 2 NADP in the cytosol. anthranilyl-CoA,NADH:oxygen oxidoreductase (de-aromatizing) (EC 1.14.13.40), encoded by mrm:A7982_12512 or mid:MIP_00169.
- 2 NADH + O2 + 2 H+ + Anthranilyl-CoA -> 2-Amino-5-oxo-cyclohex-1-enecarboxy-CoA + H2O + 2 NAD in the cytosol. anthranilyl-CoA,NADH:oxygen oxidoreductase (de-aromatizing) (EC 1.14.13.40), encoded by mrm:A7982_12512 or mid:MIP_00169.
- o-Nitrobenzoate + 2 NADPH + 2 H+ <-> o-Hydroxylaminobenzoate + H2O + 2 NADP in the cytosol. rxn07541 (EC 1.7.1.-), encoded by ag:BAF56676.
- 4-Hydroxybenzoate + H+ -> Phenol + CO2 in the cytosol. 4-Hydroxybenzoate Carboxy-Lyase (Phenol-Forming) (EC 4.1.1.61), encoded by ppt:PPS_0544.
- (S)-Mandelate + FMN <-> Benzoylformate + FMNH2 in the cytosol. (S)-2-Hydroxy-2-Phenylacetate:Acceptor 2-Oxidoreductase (EC 1.1.99.31), encoded by bhm:D558_0941.
- Thiobenzamide + NADPH + O2 + H+ <-> Thiobenzamide S-oxide + H2O + NADP in the cytosol. rxn07627 (EC 1.14.13.-), encoded by psec:CCOS191_2901.
- Thiobenzamide S-oxide + NADPH + O2 + H+ <-> Thiobenzamide S,S-dioxide + H2O + NADP in the cytosol. rxn07628 (EC 1.14.13.-), encoded by psec:CCOS191_2901.

Genes: ppuh:B479_14830, ppuh:B479_14005, lagg:B0E33_10030, mvq:MYVA_1393, vei:Veis_0353, mrm:A7982_12512, mid:MIP_00169, ag:BAF56676, pse:NH8B_1273, ppuh:B479_13035, ppse:BN5_4427, ppt:PPS_0544, bhm:D558_0941, psec:CCOS191_2901